3-deoxy-D-manno-octulosonate biosynthesis in Coprobacter secundus subsp. similis

Class: Carbohydrate biosynthesis. Proteins placed by automatic annotation (unreviewed entries).

Sub-pathway: 3-deoxy-D-manno-octulosonate from D-ribulose 5-phosphate
Step 2 of 3: 3-deoxy-8-phosphooctulonate synthase (EC 2.5.1.55). Genes: Cop2CBH44_00760 (A0A7G1HRY2)
  D-arabinose 5-phosphate + phosphoenolpyruvate + H2O = 3-deoxy-alpha-D-manno-2-octulosonate-8-phosphate + phosphate [RHEA:14053]
